Protein lipoylation via endogenous pathway in Stieleria bergensis

Class: Protein modification. Proteins placed by automatic annotation (unreviewed entries).

Sub-pathway: protein N(6)-(lipoyl)lysine from octanoyl-[acyl-carrier-protein]
Step 2 of 2: lipoyl synthase (EC 2.8.1.8). Genes: lipA (SV7mr_02060, A0A517SNM6)
  [[Fe-S] cluster scaffold protein carrying a second [4Fe-4S](2+) cluster] + N(6)-octanoyl-L-lysyl-[protein] + 2 oxidized [2Fe-2S]-[ferredoxin] + 2 S-adenosyl-L-methionine + 4 H(+) = [[Fe-S] cluster scaffold protein] + N(6)-[(R)-dihydrolipoyl]-L-lysyl-[protein] + 4 Fe(3+) + 2 hydrogen sulfide + 2 5'-deoxyadenosine + 2 L-methionine + 2 reduced [2Fe-2S]-[ferredoxin] [RHEA:16585]
